Organism: Gracilibacillus salitolerans SCU50, genome GCF_009650095.1 (Bacilli); 4 of 5 orthologous groups of one pathway present.

- DeoD, Purine-nucleoside phosphorylase (COG0813; EC 2.4.2.1): GI584_RS09505 (WP_153791085.1, 235 aa)
- XapA, Purine nucleoside phosphorylase (COG0005; EC 2.4.2.1): GI584_RS09990 (WP_153791145.1, 270 aa)
- Apt, Adenine/guanine phosphoribosyltransferases (COG0503; EC 2.4.2.7): GI584_RS00465 (WP_100358332.1, 271 aa), GI584_RS13940 (WP_100360086.1, 170 aa), GI584_RS16540 (WP_153791900.1, 196 aa)
- HptA, Hypoxanthine-guanine phosphoribosyltransferase (COG0634; EC 2.4.2.8): GI584_RS00580 (WP_153789909.1, 181 aa)
Not found in this genome: Hpt1 (COG2236)

Pathway or system: Purine salvage.
